Organism: Triticum aestivum
Source: MapMan bin assignment (PLAZA 5.0)

Genes assigned to this bin (25):
LOC123045021, LOC123052812, LOC123105337, LOC123105340, LOC123105341, LOC123105342, LOC123105343, LOC123105344, LOC123113605, LOC123113606, LOC123113607, LOC123113608, LOC123113609, LOC123123127, LOC123123129, LOC123123132, LOC123123133, LOC123149475, LOC123157948, LOC123159401, LOC123160002, LOC123166649, LOC123166651, LOC123171402, LOC123188694

MapMan bin: Phytohormone action > abscisic acid > biosynthesis > abscisic aldehyde oxidase
Identifier: 11.1.1.7
Parent bin: Phytohormone action > abscisic acid > biosynthesis
